Cell cycle organisation > mitosis and meiosis > metaphase to anaphase transition > Anaphase-Promoting Complex/Cyclosome (APC/C)-dependent ubiquitination > regulatory protein (OSD1/UVI4)
Saccharum spontaneum, MapMan bin assignment (PLAZA 5.0)

Identifier: 13.3.3.1.5
Parent bin: Cell cycle organisation > mitosis and meiosis > metaphase to anaphase transition > Anaphase-Promoting Complex/Cyclosome (APC/C)-dependent ubiquitination

Genes assigned to this bin (5):
- Sspon.05G0009210-1A
- Sspon.04G0009440-2D
- Sspon.04G0009440-1A
- Sspon.05G0009210-2B
- Sspon.05G0009210-3C
